Organism: Beta vulgaris
Source: MapMan bin assignment (PLAZA 5.0)

Genes assigned to this bin (2):
- EL10Ac3g05806
- EL10Ac3g06560

MapMan bin: Protein biosynthesis > ribosome biogenesis > small ribosomal subunit (SSU) > SSU proteome > component RPS20
Identifier: 17.1.3.1.22
Parent bin: Protein biosynthesis > ribosome biogenesis > small ribosomal subunit (SSU) > SSU proteome
